Pathway: Protein processing in endoplasmic reticulum - Methylomonas methanica
KEGG pathway mmt04141
Organism: Methylomonas methanica (Prokaryotes > Bacteria > other Gammaproteobacteria > Methylomonas)
Projected from a reference pathway through KEGG orthologs, so not all of it need apply to this organism.
Class: Genetic Information Processing > Folding, sorting and degradation

Genes
* Metme_0574: Chaperone protein htpG [K04079]
* Metme_2057: heat shock protein Hsp20 [K13993]
* Metme_2573: heat shock protein Hsp20 [K13993]
